One subsystem of EMBL GEMs Halobacillus massiliensis Marseille P3554, a genome-scale metabolic model of Halobacillus massiliensis Marseille P3554: 11 reactions and 12 genes.
The model file names no subsystems; reactions are grouped by the subsystem or pathway that their identifiers have in BiGG, VMH, KEGG or MetaCyc, so a group may be only a fragment of its pathway.

- 2-Dehydro-3-deoxy-D-gluconate 6-phosphate => Glyceraldehyde 3-phosphate + Pyruvate in the cytosol. 2-dehydro-3-deoxy-phosphogluconate aldolase (EC 4.1.2.55), encoded by WP_082233213.1 or WP_082233245.1.
- Glyceraldehyde 3-phosphate + Sedoheptulose 7-phosphate <=> D-Erythrose 4-phosphate + D-Fructose 6-phosphate in the cytosol. Transaldolase (EC 2.2.1.2), encoded by WP_082232647.1.
- Sedoheptulose 1,7-bisphosphate <=> Dihydroxyacetone phosphate + D-Erythrose 4-phosphate in the cytosol. Sedoheptulose 1,7-bisphosphate D-glyceraldehyde-3-phosphate-lyase (EC 4.1.2.13), no gene assigned.
- D-Erythrose 4-phosphate + D-Xylulose 5-phosphate <=> D-Fructose 6-phosphate + Glyceraldehyde 3-phosphate in the cytosol. Transketolase (EC 2.2.1.1), encoded by WP_082234111.1.
- Alpha-D-Ribose 5-phosphate + D-Xylulose 5-phosphate <=> Glyceraldehyde 3-phosphate + Sedoheptulose 7-phosphate in the cytosol. Transketolase (EC 2.2.1.1), encoded by WP_082234111.1.
- ATP + Sedoheptulose 7-phosphate => ADP + H+ + Sedoheptulose 1,7-bisphosphate in the cytosol. Phosphofructokinase (s7p) (EC 2.7.1.11), encoded by WP_082235509.1.
- D-Glucose 6-phosphate + NADP+ <=> 6-phospho-D-glucono-1,5-lactone + H+ + NADPH in the cytosol. Glucose 6-phosphate dehydrogenase (EC 1.1.1.49), encoded by WP_082234094.1.
- D-Glucose 6-phosphate <=> Beta D glucose 6 phosphate in the cytosol. Glucose 6 phosphate isomerase (EC 5.3.1.9), encoded by WP_082233519.1.
- 6-Phospho-D-gluconate + NADP+ => CO2 + NADPH + D-Ribulose 5-phosphate in the cytosol. Phosphogluconate dehydrogenase (EC 1.1.1.44), encoded by WP_082233275.1 or WP_082235986.1.
- D-Ribulose 5-phosphate <=> D-Xylulose 5-phosphate in the cytosol. Ribulose 5-phosphate 3-epimerase (EC 5.1.3.1), encoded by WP_082234218.1.
- Alpha-D-Ribose 5-phosphate <=> D-Ribulose 5-phosphate in the cytosol. Ribose-5-phosphate isomerase (EC 5.3.1.6), encoded by WP_082232661.1 or WP_082234444.1.

Genes: WP_082233213.1, WP_082233245.1, WP_082234094.1, WP_082233519.1, WP_082233275.1, WP_082235986.1, WP_082235509.1, WP_082234218.1, WP_082232661.1, WP_082234444.1, WP_082232647.1, WP_082234111.1

Subsystem: Pentose phosphate pathway